Isopentenyl diphosphate biosynthesis via mevalonate pathway in Streptococcus gallolyticus

Class: Isoprenoid biosynthesis. Proteins placed by automatic annotation (unreviewed entries).

Other members. Genes: SAMN05660328_103187 (A0A1I7HL93)
